EMBL GEMs Pantoea septica LMG 5345: Membrane Lipid Metabolism
Organism: Pantoea septica LMG 5345
61 reactions and 32 genes.
The model file names no subsystems; reactions are grouped by the subsystem or pathway that their identifiers have in BiGG, VMH, KEGG or MetaCyc, so a group may be only a fragment of its pathway.

reaction | equation | compartment | EC | gene rule | PMID
ACOAD1f: Acyl-CoA dehydrogenase (butanoyl-CoA) | Butanoyl-CoA + FAD <-> Crotonoyl-CoA + FADH2 | cytosol | 1.3.99.3 | WP_033792330.1 or WP_084885002.1 | -
ECOAH1: 3-hydroxyacyl-CoA dehydratase (3-hydroxybutanoyl-CoA) | (S)-3-Hydroxybutanoyl-CoA <-> Crotonoyl-CoA + H2O | cytosol | 4.2.1.55 | FX113_RS12915 [WP_033746837_1] or WP_084882564.1 or WP_084884551.1 | -
ACOAD2f: Acyl-CoA dehydrogenase (hexanoyl-CoA) | FAD + Hexanoyl-CoA (n-C6:0CoA) <-> FADH2 + Trans-Hex-2-enoyl-CoA | cytosol | 1.3.99.3 | WP_033792330.1 or WP_084885002.1 | -
ECOAH2: 3-hydroxyacyl-CoA dehydratase (3-hydroxyhexanoyl-CoA) | (S)-3-Hydroxyhexanoyl-CoA <-> H2O + Trans-Hex-2-enoyl-CoA | cytosol | 4.2.1.74 | FX113_RS12915 [WP_033746837_1] or WP_084882564.1 or WP_084884551.1 | -
ACOAD3f: Acyl-CoA dehydrogenase (octanoyl-CoA) | FAD + Octanoyl-CoA (n-C8:0CoA) <-> FADH2 + Trans-Oct-2-enoyl-CoA | cytosol | 1.3.99.3 | WP_033792330.1 or WP_084885002.1 | -
ECOAH3: 3-hydroxyacyl-CoA dehydratase (3-hydroxyoctanoyl-CoA) | (S)-3-Hydroxyoctanoyl-CoA <-> H2O + Trans-Oct-2-enoyl-CoA | cytosol | 4.2.1.74 | FX113_RS12915 [WP_033746837_1] or WP_084882564.1 or WP_084884551.1 | -
ACOAD5f: Acyl-CoA dehydrogenase (dodecanoyl-CoA) | Dodecanoyl-CoA (n-C12:0CoA) + FAD -> Trans-Dodec-2-enoyl-CoA + FADH2 | cytosol | 1.3.99.3 | WP_033792330.1 or WP_084885002.1 | -
ECOAH5: 3-hydroxyacyl-CoA dehydratase (3-hydroxydodecanoyl-CoA) | (S)-3-Hydroxydodecanoyl-CoA <-> Trans-Dodec-2-enoyl-CoA + H2O | cytosol | 4.2.1.74 | FX113_RS12915 [WP_033746837_1] or WP_084882564.1 or WP_084884551.1 | -
ACOAD6f: Acyl-CoA dehydrogenase (tetradecanoyl-CoA) | FAD + Tetradecanoyl-CoA (n-C14:0CoA) <-> FADH2 + Trans-Tetradec-2-enoyl-CoA | cytosol | 1.3.99.3 | WP_033792330.1 or WP_084885002.1 | -
CTECOAI6: 3-cis-2-trans-enoyl-CoA isomerase | Tetradecenoyl-CoA (n-C14:1CoA) <-> Trans-Tetradec-2-enoyl-CoA | cytosol | 5.3.3.8 | FX113_RS12915 [WP_033746837_1] or WP_033791316.1 or WP_084884551.1 | -
ECOAH6: 3-hydroxyacyl-CoA dehydratase (3-hydroxytetradecanoyl-CoA) | (S)-3-Hydroxytetradecanoyl-CoA <-> H2O + Trans-Tetradec-2-enoyl-CoA | cytosol | 4.2.1.74 | FX113_RS12915 [WP_033746837_1] or WP_084882564.1 or WP_084884551.1 | -
ACOAD8f: Acyl-CoA dehydrogenase (octadecanoyl-CoA) | FAD + Stearoyl-CoA (n-C18:0CoA) <-> FADH2 + Trans-Octadec-2-enoyl-CoA | cytosol | - | WP_033792330.1 or WP_084885002.1 | -
CTECOAI8: 3-cis-2-trans-enoyl-CoA isomerase | Octadecenoyl-CoA (n-C18:1CoA) <-> Trans-Octadec-2-enoyl-CoA | cytosol | 5.3.3.8 | FX113_RS12915 [WP_033746837_1] or WP_033791316.1 or WP_084884551.1 | -
ECOAH8: 3-hydroxyacyl-CoA dehydratase (3-hydroxyoctadecanoyl-CoA) | (S)-3-Hydroxyoctadecanoyl-CoA <-> H2O + Trans-Octadec-2-enoyl-CoA | cytosol | 4.2.1.134 | FX113_RS12915 [WP_033746837_1] or WP_084882564.1 or WP_084884551.1 | -
CTECOAI7: 3-cis-2-trans-enoyl-CoA isomerase | Hexadecenoyl-CoA (n-C16:1CoA) <-> Trans-Hexadec-2-enoyl-CoA | cytosol | 5.3.3.8 | FX113_RS12915 [WP_033746837_1] or WP_033791316.1 or WP_084884551.1 | -
ACOAD7f: Acyl-CoA dehydrogenase (hexadecanoyl-CoA) | FAD + Palmitoyl-CoA (n-C16:0CoA) <-> FADH2 + Trans-Hexadec-2-enoyl-CoA | cytosol | 1.3.99.3 | WP_033792330.1 or WP_084885002.1 | -
ECOAH7: 3-hydroxyacyl-CoA dehydratase (3-hydroxyhexadecanoyl-CoA) | (S)-3-Hydroxyhexadecanoyl-CoA <-> H2O + Trans-Hexadec-2-enoyl-CoA | cytosol | 4.2.1.74 | FX113_RS12915 [WP_033746837_1] or WP_084882564.1 or WP_084884551.1 | -
ACACT1r: Acetyl-CoA C-acetyltransferase | 2 Acetyl-CoA <-> Acetoacetyl-CoA + CoA | cytosol | 2.3.1.9 | WP_033793134.1 or WP_084882567.1 | -
HACD1: 3-hydroxyacyl-CoA dehydrogenase (acetoacetyl-CoA) | Acetoacetyl-CoA + H+ + NADH <-> (S)-3-Hydroxybutanoyl-CoA + NAD+ | cytosol | 1.1.1.35 | WP_084882564.1 or WP_084884551.1 | -
HACD1i: 3-hydroxyacyl-CoA dehydrogenase (acetoacetyl-CoA) | (S)-3-Hydroxybutanoyl-CoA + NAD+ -> Acetoacetyl-CoA + H+ + NADH | cytosol | 1.1.1.35 | WP_033791316.1 or WP_084882564.1 or WP_084884551.1 | -
KAT1: 3-ketoacyl-CoA thiolase | Acetoacetyl-CoA + CoA -> 2 Acetyl-CoA | cytosol | 2.3.1.9 | WP_033793134.1 or WP_084882567.1 | -
ACACT2r: Acetyl-CoA C-acyltransferase (butanoyl-CoA) (r) | Acetyl-CoA + Butanoyl-CoA <-> 3-Oxohexanoyl-CoA + CoA | cytosol | 2.3.1.9 | WP_033793134.1 or WP_084882567.1 | -
HACD2: 3-hydroxyacyl-CoA dehydrogenase (3-oxohexanoyl-CoA) | 3-Oxohexanoyl-CoA + H+ + NADH <-> (S)-3-Hydroxyhexanoyl-CoA + NAD+ | cytosol | 1.1.1.35 | WP_084882564.1 or WP_084884551.1 | -
HACD2i: 3-hydroxyacyl-CoA dehydrogenase (3-oxohexanoyl-CoA) | (S)-3-Hydroxyhexanoyl-CoA + NAD+ -> 3-Oxohexanoyl-CoA + H+ + NADH | cytosol | 1.1.1.35 | WP_033791316.1 or WP_084882564.1 or WP_084884551.1 | -
ACACT3r: Acetyl-CoA C-acyltransferase (hexanoyl-CoA) (r) | Acetyl-CoA + Hexanoyl-CoA (n-C6:0CoA) <-> 3-Oxooctanoyl-CoA + CoA | cytosol | 2.3.1.9 | WP_033793134.1 or WP_084882567.1 | -
HACD3: 3-hydroxyacyl-CoA dehydrogenase (3-oxooctanoyl-CoA) | 3-Oxooctanoyl-CoA + H+ + NADH <-> (S)-3-Hydroxyoctanoyl-CoA + NAD+ | cytosol | 1.1.1.35 | WP_084882564.1 or WP_084884551.1 | -
HACD3i: 3-hydroxyacyl-CoA dehydrogenase (3-oxooctanoyl-CoA) | (S)-3-Hydroxyoctanoyl-CoA + NAD+ -> 3-Oxooctanoyl-CoA + H+ + NADH | cytosol | 1.1.1.35 | WP_033791316.1 or WP_084882564.1 or WP_084884551.1 | -
ACACT4r: Acetyl-CoA C-acyltransferase (octanoyl-CoA) (r) | Acetyl-CoA + Octanoyl-CoA (n-C8:0CoA) <-> 3-Oxodecanoyl-CoA + CoA | cytosol | 2.3.1.9 | WP_033793134.1 or WP_084882567.1 | -
HACD4: 3-hydroxyacyl-CoA dehydrogenase (3-oxodecanoyl-CoA) | 3-Oxodecanoyl-CoA + H+ + NADH <-> (S)-3-Hydroxydecanoyl-CoA + NAD+ | cytosol | 1.1.1.35 | WP_084882564.1 or WP_084884551.1 | -
ECOAH4: 3-hydroxyacyl-CoA dehydratase (3-hydroxydecanoyl-CoA) | (S)-3-Hydroxydecanoyl-CoA <-> Trans-Dec-2-enoyl-CoA + H2O | cytosol | 4.2.1.74 | FX113_RS12915 [WP_033746837_1] or WP_084882564.1 or WP_084884551.1 | -
ACOAD4f: Acyl-CoA dehydrogenase (decanoyl-CoA) | Decanoyl-CoA (n-C10:0CoA) + FAD <-> Trans-Dec-2-enoyl-CoA + FADH2 | cytosol | 1.3.99.3 | WP_033792330.1 or WP_084885002.1 | -
HACD4i: 3-hydroxyacyl-CoA dehydrogenase (3-oxodecanoyl-CoA) | (S)-3-Hydroxydecanoyl-CoA + NAD+ -> 3-Oxodecanoyl-CoA + H+ + NADH | cytosol | 1.1.1.35 | WP_033791316.1 or WP_084882564.1 or WP_084884551.1 | -
ACACT6r: Acetyl-CoA C-acyltransferase (dodecanoyl-CoA) (r) | Acetyl-CoA + Dodecanoyl-CoA (n-C12:0CoA) <-> 3-Oxotetradecanoyl-CoA + CoA | cytosol | 2.3.1.9 | WP_033793134.1 or WP_084882567.1 | -
HACD6: 3-hydroxyacyl-CoA dehydrogenase (3-oxotetradecanoyl-CoA) | 3-Oxotetradecanoyl-CoA + H+ + NADH <-> (S)-3-Hydroxytetradecanoyl-CoA + NAD+ | cytosol | 1.1.1.35 | WP_084882564.1 or WP_084884551.1 | -
HACD6i: 3-hydroxyacyl-CoA dehydrogenase (3-oxotetradecanoyl-CoA) | (S)-3-Hydroxytetradecanoyl-CoA + NAD+ -> 3-Oxotetradecanoyl-CoA + H+ + NADH | cytosol | 1.1.1.35 | WP_033791316.1 or WP_084882564.1 or WP_084884551.1 | -
ACACT7r: Acetyl-CoA C-acyltransferase (tetradecanoyl-CoA) (r) | Acetyl-CoA + Tetradecanoyl-CoA (n-C14:0CoA) <-> 3-Oxohexadecanoyl-CoA + CoA | cytosol | 2.3.1.9 | WP_033793134.1 or WP_084882567.1 | -
HACD7: 3-hydroxyacyl-CoA dehydrogenase (3-oxohexadecanoyl-CoA) | 3-Oxohexadecanoyl-CoA + H+ + NADH <-> (S)-3-Hydroxyhexadecanoyl-CoA + NAD+ | cytosol | 1.1.1.35 | WP_084882564.1 or WP_084884551.1 | -
HACD7i: 3-hydroxyacyl-CoA dehydrogenase (3-oxohexadecanoyl-CoA) | (S)-3-Hydroxyhexadecanoyl-CoA + NAD+ -> 3-Oxohexadecanoyl-CoA + H+ + NADH | cytosol | 1.1.1.35 | WP_033791316.1 or WP_084882564.1 or WP_084884551.1 | -
ACACT8r: Acetyl-CoA acyltransferase (hexadecanoyl-CoA), (r) | 3-Oxooctadecanoyl-CoA + CoA <-> Acetyl-CoA + Palmitoyl-CoA (n-C16:0CoA) | cytosol | - | WP_033793134.1 or WP_084882567.1 | -
ACCOAC: Acetyl-CoA carboxylase | Acetyl-CoA + ATP + Bicarbonate -> ADP + H+ + Malonyl-CoA + Phosphate | cytosol | 6.4.1.2 | WP_033791660.1 and WP_033792380.1 and WP_033792381.1 and WP_084885448.1 | -
MCOATA: Malonyl-CoA-ACP transacylase | Acyl carrier protein + Malonyl-CoA <-> CoA + Malonyl-[acyl-carrier protein] | cytosol | 2.3.1.86 | WP_084881833.1 or WP_084884388.1 or (acpP [WP_025901771_1] and WP_084881833.1) | -
C120SN: Fatty acid biosynthesis (n-C12:0) | Acetoacetyl-ACP + 14 H+ + 4 Malonyl-[acyl-carrier protein] + 10 NADPH -> 4 Acyl carrier protein + 4 CO2 + Dodecanoyl-ACP (n-C12:0ACP) + 5 H2O + 10 NADP+ | cytosol | - | (fabZ [WP_013507953_1] and fabI [WP_033746867_1] and fabB [WP_033750590_1] and fabG [WP_033750943_1]) or (fabZ [WP_013507953_1] and fabI [WP_033746867_1] and fabF [WP_033750934_1] and fabG [WP_033750943_1]) | -
ACOATA: Acetyl-CoA ACP transacylase | Acyl carrier protein + Acetyl-CoA <-> Acetyl-ACP + CoA | cytosol | 2.3.1.86 | WP_084881832.1 or (acpP [WP_025901771_1] and WP_084881832.1) | -
KAS14: Beta-ketoacyl-ACP synthase | Acetyl-ACP + H+ + Malonyl-[acyl-carrier protein] -> Acyl carrier protein + Acetoacetyl-ACP + CO2 | cytosol | 2.3.1.86 | fabB [WP_033750590_1] or fabF [WP_033750934_1] | -
C140SN: Fatty acid biosynthesis (n-C14:0) | Acetoacetyl-ACP + 17 H+ + 5 Malonyl-[acyl-carrier protein] + 12 NADPH -> 5 Acyl carrier protein + 5 CO2 + 6 H2O + Myristoyl-ACP (n-C14:0ACP) + 12 NADP+ | cytosol | - | (fabZ [WP_013507953_1] and fabI [WP_033746867_1] and fabB [WP_033750590_1] and fabG [WP_033750943_1]) or (fabZ [WP_013507953_1] and fabI [WP_033746867_1] and fabF [WP_033750934_1] and fabG [WP_033750943_1]) | -
PASYN_EC: Phosphatidic acid synthase (Ecoli) | Glycerol 3-phosphate + 0.14 Cis-hexadec-9-enoyl-[acyl-carrier protein] (n-C16:1) + 0.04 Myristoyl-ACP (n-C14:0ACP) + Cis-octadec-11-enoyl-[acyl-carrier protein] (n-C18:1) + 0.72 Palmitoyl-ACP (n-C16:0ACP) + 0.1 Cis-tetradec-7-enoyl-[acyl-carrier protein] (n-C14:1) -> 2 Acyl carrier protein + 0.02 Phosphatidate (E.coli) | cytosol | - | WP_084883388.1 and WP_084885063.1 | -
DASYN_EC: CDP-Diacylglycerol synthetase (Ecoli) | CTP + H+ + 0.02 Phosphatidate (E.coli) <-> Diphosphate + 0.02 CDPdiacylglycerol (E coli) | cytosol | - | WP_033793567.1 | -
CDAPPA_EC: CDP-Diacylglycerol pyrophostatase (Ecoli) | H2O + 0.02 CDPdiacylglycerol (E coli) -> CMP + 2 H+ + 0.02 Phosphatidate (E.coli) | cytosol | - | WP_084883601.1 | -
PGSA_EC: Phosphatidylglycerol synthase (Ecoli) | Glycerol 3-phosphate + 0.02 CDPdiacylglycerol (E coli) <-> CMP + H+ + 0.02 Phosphatidylglycerophosphate (Ecoli) | cytosol | - | WP_033789425.1 | -
PGPP_EC: Phosphatidylglycerol phosphate phosphatase (Ecoli) | H2O + 0.02 Phosphatidylglycerophosphate (Ecoli) -> Phosphate + 0.02 Phosphatidylglycerol (Ecoli) | cytosol | 3.1.3.27 | WP_033788792.1 or WP_033790328.1 | -
PSSA_EC: Phosphatidylserine syntase (Ecoli) | L-Serine + 0.02 CDPdiacylglycerol (E coli) <-> CMP + H+ + 0.02 Phosphatidylserine (Ecoli) | cytosol | - | WP_084885972.1 | -
PSD_EC: Phosphatidylserine decarboxylase (Ecoli) | H+ + 0.02 Phosphatidylserine (Ecoli) -> CO2 + 0.02 Phosphatidylethanolamine (ecoli) | cytosol | 4.1.1.65 | asd [WP_033754823_1] | -
C160SN: Fatty acid biosynthesis (n-C16:0) | Acetoacetyl-ACP + 20 H+ + 6 Malonyl-[acyl-carrier protein] + 14 NADPH -> 6 Acyl carrier protein + 6 CO2 + 7 H2O + 14 NADP+ + Palmitoyl-ACP (n-C16:0ACP) | cytosol | - | (fabZ [WP_013507953_1] and fabI [WP_033746867_1] and fabB [WP_033750590_1] and fabG [WP_033750943_1]) or (fabZ [WP_013507953_1] and fabI [WP_033746867_1] and fabF [WP_033750934_1] and fabG [WP_033750943_1]) | -
KAS16: 3-hydroxy-myristoyl-ACP synthesis | Dodecanoyl-ACP (n-C12:0ACP) + 2 H+ + Malonyl-[acyl-carrier protein] + NADPH -> (R)-3-Hydroxytetradecanoyl-[acyl-carrier protein] + Acyl carrier protein + CO2 + NADP+ | cytosol | - | (fabB [WP_033750590_1] and fabG [WP_033750943_1]) or (fabF [WP_033750934_1] and fabG [WP_033750943_1]) | -
KAS15: Beta-ketoacyl-ACP synthase (2) | Acetyl-CoA + H+ + Malonyl-[acyl-carrier protein] -> Acetoacetyl-ACP + CO2 + CoA | cytosol | 2.3.1.180 | WP_084881832.1 | -
MACPD: Malonyl-ACP decarboxylase | H+ + Malonyl-[acyl-carrier protein] -> Acetyl-ACP + CO2 | cytosol | 4.1.1.87 | fabB [WP_033750590_1] or (WP_033788880.1 and WP_033788881.1) | -
ACACT5r: Acetyl-CoA C-acyltransferase (decanoyl-CoA) (r) | 3-Oxododecanoyl-CoA + CoA -> Acetyl-CoA + Decanoyl-CoA (n-C10:0CoA) | cytosol | 2.3.1.9 | WP_033793134.1 or WP_084882567.1 | -
HACD5: 3-hydroxyacyl-CoA dehydrogenase (3-oxododecanoyl-CoA) | 3-Oxododecanoyl-CoA + H+ + NADH <-> (S)-3-Hydroxydodecanoyl-CoA + NAD+ | cytosol | 1.1.1.35 | WP_084882564.1 or WP_084884551.1 | -
HACD5i: 3-hydroxyacyl-CoA dehydrogenase (3-oxododecanoyl-CoA) | (S)-3-Hydroxydodecanoyl-CoA + NAD+ -> 3-Oxododecanoyl-CoA + H+ + NADH | cytosol | 1.1.1.35 | WP_033791316.1 or WP_084882564.1 or WP_084884551.1 | -
HACD8: 3-hydroxyacyl-CoA dehydrogenase (3-oxooctadecanoyl-CoA), peroxisomal | 3-Oxooctadecanoyl-CoA + H+ + NADH <-> (S)-3-Hydroxyoctadecanoyl-CoA + NAD+ | cytosol | 1.1.1.35 | WP_084882564.1 or WP_084884551.1 | -
HACD8i: 3-hydroxyacyl-CoA dehydrogenase (3-oxooctadecanoyl-CoA) | (S)-3-Hydroxyoctadecanoyl-CoA + NAD+ -> 3-Oxooctadecanoyl-CoA + H+ + NADH | cytosol | 1.1.1.35 | WP_033791316.1 or WP_084882564.1 or WP_084884551.1 | -

Genes: WP_033793134.1, WP_084882567.1, WP_033791660.1, WP_033792380.1, WP_033792381.1, WP_084885448.1, WP_033792330.1, WP_084885002.1, WP_084881832.1, acpP, fabZ, fabI, fabB, fabG, fabF, WP_084883601.1, FX113_RS12915, WP_033791316.1, WP_084884551.1, WP_033793567.1, WP_084882564.1, WP_033788880.1, WP_033788881.1, WP_084881833.1, WP_084884388.1, WP_084883388.1, WP_084885063.1, WP_033788792.1, WP_033790328.1, WP_033789425.1, asd, WP_084885972.1